Protoporphyrin-IX biosynthesis in Hymenobacter wooponensis

Class: Porphyrin-containing compound metabolism. Proteins placed by automatic annotation (unreviewed entries).

Sub-pathway: 5-aminolevulinate from L-glutamyl-tRNA(Glu)
Step 1 of 2: glutamyl-tRNA reductase (EC 1.2.1.70). Genes: hemA (EU557_20955, A0A4Z0MFN9)
  (S)-4-amino-5-oxopentanoate + tRNA(Glu) + NADP(+) = L-glutamyl-tRNA(Glu) + NADPH + H(+) [RHEA:12344]
Step 2 of 2: glutamate-1-semialdehyde 2,1-aminomutase (EC 5.4.3.8). Genes: hemL (EU557_00515, A0A4Z0MSN9)
  (S)-4-amino-5-oxopentanoate = 5-aminolevulinate [RHEA:14265]

Sub-pathway: coproporphyrinogen-III from 5-aminolevulinate
Step 1 of 4: porphobilinogen synthase (EC 4.2.1.24). Genes: hemB (EU557_09575, A0A4Z0MS08)
  2 5-aminolevulinate = porphobilinogen + 2 H2O + H(+) [RHEA:24064]
Step 4 of 4: uroporphyrinogen decarboxylase (EC 4.1.1.37). Genes: hemE (EU557_02940, A0A4Z0MUG4)
  uroporphyrinogen III + 4 H(+) = coproporphyrinogen III + 4 CO2 [RHEA:19865]
